EMBL GEMs Agreia bicolorata VKM Ac 1804: Glycerolipid metabolism
Organism: Agreia bicolorata VKM Ac 1804
3 reactions and 7 genes.
The model file names no subsystems; reactions are grouped by the subsystem or pathway that their identifiers have in BiGG, VMH, KEGG or MetaCyc, so a group may be only a fragment of its pathway.

reaction | equation | compartment | EC | gene rule | PMID
Alcohol dehydrogenase  glycerol  NADP | D-Glyceraldehyde + H+ + NADPH => Glycerol + NADP+ | cytosol | 1.1.1.72 | WP_044439573.1 or WP_044441640.1 | -
Dihydroxyacetone kinase | ATP + Dihydroxyacetone => ADP + Dihydroxyacetone phosphate + H+ | cytosol | 2.7.1.29 | WP_044438866.1 or WP_044439099.1 | -
D-Glyceraldehyde dehydrogenase | D-Glyceraldehyde + H2O + NAD+ => (R)-Glycerate + 2 H+ + NADH | cytosol | 1.2.1.3 | WP_044438597.1 or WP_044439871.1 or WP_044443582.1 | -